Target: Srsf6
Organism: Rattus norvegicus (translated from human by orthology)
Evidence: text mining, prediction, high-throughput screens or automatic expansion of pathway diagrams; not curated as such by hand
Identifier: G3V6S8
Protein name: Serine/arginine-rich splicing factor 6

Text-mined or predicted regulation:
Cdk2 acts on Srsf6 [NetworKIN; PMID 17570479]
E2f4 regulates transcription of Srsf6 [HTRIdb, PAZAR, DoRothEA confidence D; PMID 17531812]
Transcription factors without a cited paper, each regulates transcription of Srsf6: Egr1, Ets1, Fos, Foxa1, Mitf [PAZAR, DoRothEA confidence D]; Gtf2b, Maff, Myc, Rad21, Taf1, Tbp [ENCODE-proximal]; Zhx2 [ReMap, DoRothEA confidence D]
Phosphorylation at Ser259 by A6IP60 [PhosphoNetworks]
Phosphorylation at Ser261 by A6IP60 [PhosphoNetworks]
Phosphorylation at Ser263 by A6IP60 [PhosphoNetworks]
Phosphorylation at Ser265 by A6IP60 [PhosphoNetworks]
Phosphorylation at Ser295 by A6IP60 [PhosphoNetworks]
Phosphorylation at Ser297 by A6IP60 [PhosphoNetworks]
Phosphorylation at Ser299 by A6IP60 [PhosphoNetworks]
Phosphorylation at Ser301 by A6IP60 [PhosphoNetworks]
Phosphorylation at Ser303 by A6IP60 [PhosphoNetworks]
Phosphorylation at Ser316 by Cdk2 [KEA; PMID 17570479]; A6IP60 [PhosphoNetworks]
Phosphorylation at Ser325 by A6IP60 [PhosphoNetworks]
Phosphorylation at Ser327 by A6IP60 [PhosphoNetworks]